One subsystem of AGORA2 Corynebacterium glucuronolyticum ATCC 51866, a genome-scale metabolic model of Corynebacterium glucuronolyticum ATCC 51866, version 2.01: 27 reactions and 37 genes.

1. 1-Pyrroline-4-hydroxy-2-carboxylate aminohydrolase (decyclizing), EC 3.5.4.22
   1-Pyrroline-4-hydroxy-2-carboxylate + H2O + H+ ⇌ 2,5-Dioxopentanoate + Ammonium  (cytosol)
   Genes: HMPREF0293_RS04270 or WP_005394054.1
   MetaNetX MNXR93752

2. 5-deoxyadenosine nuclosidase
   5-Deoxyadenosine + H2O → 5-deoxyribose + Adenine  (cytosol)

3. acetylglutamate kinase, EC 2.7.2.8
   N-acetyl-L-glutamate(2-) + ATP → N-acetyl-L-gamma-glutamyl phosphate(3-) + ADP  (cytosol)
   Genes: 548478.3.934_19.peg
   MetaNetX MNXR382

4. N-acetylornithine carbamoyltransferase, EC 2.1.3.9
   N(2)-acetyl-L-ornithine + Carbamoyl phosphate → N-Acetyl-L-citrulline + phosphate  (cytosol)
   Genes: WP_005394029.1 or HMPREF0293_RS04175
   MetaNetX MNXR8742

5. acetylornithine transaminase, EC 2.6.1.11
   N(2)-acetyl-L-ornithine + 2-Oxoglutarate ⇌ 2-acetamido-5-oxopentanoate + L-glutamate  (cytosol)
   Genes: 548478.3.933_7.peg
   MetaNetX MNXR30610

6. glutamate 5-kinase, EC 2.7.2.11
   ATP + L-glutamate → ADP + L-Glutamate 5-phosphate  (cytosol)
   Genes: 548478.3.1736.peg
   MetaNetX MNXR32778

7. Glutamate-5-semialdehyde dehydrogenase, reversible, EC 1.2.1.41
   L-Glutamate 5-phosphate + H+ + NADPH ⇌ L-Glutamate 5-semialdehyde + NADP+ + phosphate  (cytosol)
   Genes: 548478.3.1737.peg
   MetaNetX MNXR2454

8. L-Ornithine:2-oxo-acid aminotransferase
   2-Oxocarboxylate + Ornithine ⇌ L-Glutamate 5-semialdehyde + H+ + L-2-Amino acid  (cytosol)
   Genes: WP_005395900.1

9. L-ornithine:2-oxoglutarate aminotransferase
   2-Oxoglutarate + Ornithine ⇌ 3,4-Dihydro-2H-Pyrrole-2-carboxylate + L-glutamate + H2O + H+  (cytosol)
   Genes: WP_005395900.1

10. allophanate hydrolase, EC 3.5.1.54
   Allophanate + H2O + 3 H+ → 2 CO2 + 2 Ammonium  (cytosol)
   Genes: (WP_005391887.1 or WP_005395863.1) or (HMPREF0293_RS10750 and HMPREF0293_RS10755)
   MetaNetX MNXR81667

11. amidase, EC 3.5.1.4
   4-Guanidinobutanamide + H2O → 4-Guanidinobutanoate + Ammonium  (cytosol)
   Genes: HMPREF0293_RS02340
   MetaNetX MNXR81677

12. L-Arginine:glycine amidinotransferase
   4-Aminobutanoate + L-arginine ⇌ 4-Guanidinobutanoate + Ornithine  (cytosol)
   Genes: HMPREF0293_RS04180 or WP_005394030.1

13. ornithine transaminase, EC 2.6.1.13
   2-Oxoglutarate + Ornithine → L-Glutamate 5-semialdehyde + L-glutamate  (cytosol)
   Genes: WP_005395900.1
   MetaNetX MNXR32050

14. amidase, EC 3.5.1.4
   H2O + 2-Phenylacetamide → Ammonium + phenylacetate  (cytosol)
   Genes: HMPREF0293_RS02340
   MetaNetX MNXR81678

15. amidase, EC 3.5.1.4
   Acetamide + H2O → Acetate + Ammonium  (cytosol)
   Genes: HMPREF0293_RS02340
   MetaNetX MNXR81680

16. amidase, EC 3.5.1.4
   Acrylamide + H2O → acrylate + Ammonium  (cytosol)
   Genes: HMPREF0293_RS02340
   MetaNetX MNXR81681

17. Creatinine iminohydrolase
   creatinine + H2O + H+ ⇌ N-Methylhydantoin + Ammonium  (cytosol)
   Genes: HMPREF0293_RS04260

18. L-Erythro-4-Hydroxyglutamate:2-Oxoglutarate Aminotransferase, EC 2.6.1.1
   2-Oxoglutarate + erythro-4-hydroxy-L-glutamate(1-) → 4-hydroxy-2-oxoglutarate(2-) + L-glutamate  (cytosol)
   Genes: HMPREF0293_RS08105
   MetaNetX MNXR33771

19. gamma-glutamyl-gamma aminobutyric acid dehydrogenase, EC 1.2.1.-
   gamma-glutamyl-gamma-butyraldehyde + H2O + NADP+ ⇌ gamma-glutamyl-gamma aminobutyric acid + 2 H+ + NADPH  (cytosol)
   Genes: WP_005396259.1 or HMPREF0293_RS12220
   MetaNetX MNXR2598

20. gamma-glutamyl-gamma-aminobutyric acid hydrolase, EC 3.5.1.94
   gamma-glutamyl-gamma aminobutyric acid + H2O → 4-Aminobutanoate + L-glutamate  (cytosol)
   Genes: WP_005393559.1

21. Gamma-glutamyl-gamma aminobutyric acid dehydrogenase, NAD, EC 1.2.1.-
   gamma-glutamyl-gamma-butyraldehyde + H2O + NAD+ ⇌ gamma-glutamyl-gamma aminobutyric acid + 2 H+ + NADH  (cytosol)
   Genes: HMPREF0293_RS12220 or WP_005396259.1
   MetaNetX MNXR85589

22. S-Adenosyl-L-methionine:[myelin-basic-protein]-arginine N-omega methyltransferase
   S-Adenosyl-L-methionine + [Myeline basic protein] L-arginine ⇌ S-Adenosyl-L-homocysteine + H+ + [Myeline basic protein] N(omega)-methyl-L-arginine  (cytosol)
   Genes: WP_005395551.1

23. methylthioadenosine nucleosidase, EC 3.2.2.16
   5-Methylthioadenosine + H2O → 5-Methylthio-D-ribose + Adenine  (cytosol)
   Genes: HMPREF0293_RS02285 and HMPREF0293_RS02285
   MetaNetX MNXR3638

24. L-ProlineNADP+ 5-oxidoreductase, EC 1.5.1.2
   NADP+ + L-proline ⇌ 1-Pyrroline-5-carboxylate + 2 H+ + NADPH  (cytosol)
   Genes: HMPREF0293_RS06635 or WP_005394732.1
   MetaNetX MNXR7299

25. L-ProlineNAD+ 5-Oxidoreductase, EC 1.5.1.2, 1.5.99.8
   NAD+ + L-proline → 1-Pyrroline-5-carboxylate + 2 H+ + NADH  (cytosol)
   Genes: HMPREF0293_RS06635 or WP_005394732.1
   Rhea 14108; KEGG R01248; MetaNetX MNXR102303

26. Spermidine:putrescine 4-aminobutyltransferase
   Putrescine + Spermidine ⇌ trimethylenediaminium + Homospermidine  (cytosol)
   Genes: WP_005390382.1

27. urease, EC 3.5.1.5
   H2O + 2 H+ + Urea → CO2 + 2 Ammonium  (cytosol)
   Genes: (HMPREF0293_RS11305 and HMPREF0293_RS11310 and HMPREF0293_RS11300) or ((HMPREF0293_RS11325 or WP_005392119.1) and (HMPREF0293_RS11330 or WP_005396005.1) and (WP_005392117.1 or HMPREF0293_RS11315) and (WP_005396004.1 or HMPREF0293_RS11320))
   MetaNetX MNXR84402

Subsystem: Arginine and proline metabolism